A KEGG organism pathway
Organism: Actinoplanes sichuanensis (Prokaryotes > Bacteria > Actinomycetota > Actinoplanes)
Genes are placed on KEGG's reference pathway by orthology. The organism may not use every step.

## Interactions and regulation (reference wiring, genes placed by orthology)
- Q0Z83_059280 [phoB] induces expression of Q0Z83_001800 [ALP].
- Orthophosphate is linked to Q0Z83_093890 [senX3] (relation type not given).
- Q0Z83_093890 [senX3] activates Q0Z83_093900 [regX3] by phosphorylation.
- Q0Z83_093900 [regX3] induces expression of Q0Z83_001800 [ALP], pstS_2/pstS_1/Q0Z83_048790 [pstS] and Q0Z83_093890 [senX3].
- Q0Z83_069870 [phoB1] induces expression of Q0Z83_001800 [ALP] and Q0Z83_088820 [phoD]/Q0Z83_059330 [phoD]/Q0Z83_076370 [phoD].
- Potassium cation activates Q0Z83_046460 [kdpD]/Q0Z83_069540 [kdpD].
- Q0Z83_046460 [kdpD]/Q0Z83_069540 [kdpD] activates Q0Z83_069530 [kdpE] by phosphorylation.
- Q0Z83_069530 [kdpE] induces expression of kdpA, kdpB and Q0Z83_046470 [kdpC].
- Q0Z83_063270 [desK]/Q0Z83_067210 [desK] activates Q0Z83_035460 [desR] group (Q0Z83_035460 [desR], Q0Z83_063260 [desR], Q0Z83_064350 [desR], Q0Z83_067220 [desR]) by phosphorylation.
- Q0Z83_104690 [mprB]/Q0Z83_006180 [mprB] activates Q0Z83_104700 [mprA]/Q0Z83_006170 [mprA] by phosphorylation.
- Q0Z83_104700 [mprA]/Q0Z83_006170 [mprA] induces expression of Q0Z83_094260 [pepD]/Q0Z83_097270 [pepD]/Q0Z83_054460 [pepD].
- mtrB/Q0Z83_034180 [mtrB] activates Q0Z83_079370 [mtrA]/Q0Z83_079380 [mtrA] by phosphorylation.
- Q0Z83_079370 [mtrA]/Q0Z83_079380 [mtrA] induces expression of dnaA.
- Q0Z83_099610 [glnD] activates Q0Z83_099600 [glnB].
- The complex of Q0Z83_093330 [cheA]/Q0Z83_101310 [cheA]/Q0Z83_006900 [cheA] + Q0Z83_101250 [mcp] group (Q0Z83_101250 [mcp], Q0Z83_108970 [mcp], Q0Z83_000920 [mcp], Q0Z83_002200 [mcp], Q0Z83_002720 [mcp], Q0Z83_003810 [mcp], Q0Z83_008360 [mcp], Q0Z83_012250 [mcp], Q0Z83_013530 [mcp], Q0Z83_015650 [mcp], Q0Z83_016360 [mcp], Q0Z83_024980 [mcp], Q0Z83_031420 [mcp], Q0Z83_033910 [mcp], Q0Z83_039910 [mcp], Q0Z83_039930 [mcp], Q0Z83_052760 [mcp], Q0Z83_058670 [mcp], Q0Z83_063200 [mcp], Q0Z83_083400 [mcp]) + Q0Z83_093340 [cheW] group (Q0Z83_093340 [cheW], Q0Z83_101260 [cheW], Q0Z83_006940 [cheW], Q0Z83_017520 [cheW], Q0Z83_039920 [cheW]) activates Q0Z83_093380 [cheY] group (Q0Z83_093380 [cheY], Q0Z83_093400 [cheY], Q0Z83_101300 [cheY], Q0Z83_101330 [cheY], Q0Z83_004810 [cheY], Q0Z83_021860 [cheY], Q0Z83_049110 [cheY]) and cheB group (cheB, Q0Z83_093360 [cheB], Q0Z83_005060 [cheB], Q0Z83_006890 [cheB], Q0Z83_037680 [cheB], Q0Z83_041130 [cheB], Q0Z83_005050 [cheBR]) by phosphorylation.
- cheB group inhibits Q0Z83_101250 [mcp] group by demethylation.
- Q0Z83_093370 [cheR]/Q0Z83_101290 [cheR]/Q0Z83_005050 [cheBR] activates Q0Z83_101250 [mcp] group by methylation.

## Genes
- Q0Z83_059280: hypothetical protein [K07657]
- Q0Z83_069870: hypothetical protein [K07658]
- Q0Z83_001800: hypothetical protein [K01077; EC 3.1.3.1]
- Q0Z83_088820: alkaline phosphatase D family protein [K01113; EC 3.1.3.1]
- Q0Z83_059330: alkaline phosphatase D family protein [K01113; EC 3.1.3.1]
- Q0Z83_076370: alkaline phosphatase D family protein [K01113; EC 3.1.3.1]
- Q0Z83_093890: ATP-binding protein [K07768; EC 2.7.13.3]
- Q0Z83_093900: response regulator transcription factor [K07776]
- pstS_2 (Q0Z83_092770): phosphate ABC transporter substrate-binding protein PstS [K02040]
- pstS_1 (Q0Z83_003260): phosphate ABC transporter substrate-binding protein PstS [K02040]
- Q0Z83_048790: substrate-binding domain-containing protein [K02040]
- Q0Z83_093700: flagellin [K02406]
- Q0Z83_105670: FliA/WhiG family RNA polymerase sigma factor [K02405]
- Q0Z83_105710: hypothetical protein [K02405]
- Q0Z83_107260: FliA/WhiG family RNA polymerase sigma factor [K02405]
- Q0Z83_031350: FliA/WhiG family RNA polymerase sigma factor [K02405]
- Q0Z83_093450: flagellar motor protein [K02556]
- Q0Z83_046460: sensor histidine kinase KdpD [K07646; EC 2.7.13.3]
- Q0Z83_069540: hypothetical protein [K07646; EC 2.7.13.3]
- Q0Z83_069530: response regulator [K07667]
- kdpA (Q0Z83_046490): potassium-transporting ATPase subunit KdpA [K01546]
- kdpB (Q0Z83_046480): potassium-transporting ATPase subunit KdpB [K01547; EC 7.2.2.6]
- Q0Z83_046470: potassium-transporting ATPase subunit C [K01548]
- Q0Z83_002960: tripartite tricarboxylate transporter permease [K07793]
- Q0Z83_061110: tripartite tricarboxylate transporter permease [K07793]
- Q0Z83_067010: hypothetical protein [K07793]
- Q0Z83_002950: tripartite tricarboxylate transporter TctB family protein [K07794]
- Q0Z83_061120: tripartite tricarboxylate transporter TctB family protein [K07794]
- Q0Z83_002940: tripartite tricarboxylate transporter substrate-binding protein [K07795]
- Q0Z83_061130: tripartite tricarboxylate transporter substrate-binding protein [K07795]
- Q0Z83_067030: tripartite tricarboxylate transporter substrate binding protein [K07795]
- Q0Z83_070790: COX15/CtaA family protein [K02259; EC 1.17.99.9]
- Q0Z83_104690: HAMP domain-containing sensor histidine kinase [K07653; EC 2.7.13.3]
- Q0Z83_006180: HAMP domain-containing sensor histidine kinase [K07653; EC 2.7.13.3]
- Q0Z83_104700: response regulator transcription factor [K07669]
- Q0Z83_006170: response regulator transcription factor [K07669]
- Q0Z83_094260: hypothetical protein [K08372; EC 3.4.21.-]
- Q0Z83_097270: hypothetical protein [K08372; EC 3.4.21.-]
- Q0Z83_054460: hypothetical protein [K08372; EC 3.4.21.-]
- mtrB (Q0Z83_079360): MtrAB system histidine kinase MtrB [K07654; EC 2.7.13.3]
- Q0Z83_034180: HAMP domain-containing sensor histidine kinase [K07654; EC 2.7.13.3]
- Q0Z83_079370: hypothetical protein [K07670]
- Q0Z83_079380: hypothetical protein [K07670]
- dnaA (Q0Z83_088180): chromosomal replication initiator protein DnaA [K02313]
- Q0Z83_104430: hypothetical protein [K11329]
- Q0Z83_048770: M15 family metallopeptidase [K08641; EC 3.4.13.22]
- Q0Z83_053640: hypothetical protein [K07260; EC 3.4.17.14]
- Q0Z83_074270: hypothetical protein [K07260; EC 3.4.17.14]
- Q0Z83_089730: lantibiotic dehydratase [K20483; EC 3.13.2.4]
- Q0Z83_089720: lanthionine synthetase C family protein [K20484; EC 3.13.2.4]
- Q0Z83_062670: CoA ester lyase [K01644; EC 4.1.3.34]
- Q0Z83_097130: NADP-dependent malic enzyme [K00027; EC 1.1.1.38]
- Q0Z83_101060: NAD-dependent malic enzyme [K00027; EC 1.1.1.38]
- Q0Z83_012960: nitrate reductase subunit alpha [K00370; EC 1.7.5.1, 1.7.99.-]
- Q0Z83_050160: nitrate reductase subunit alpha [K00370; EC 1.7.5.1, 1.7.99.-]
- narH_1 (Q0Z83_012970): nitrate reductase subunit beta [K00371; EC 1.7.5.1, 1.7.99.-]
- narH_2 (Q0Z83_050150): nitrate reductase subunit beta [K00371; EC 1.7.5.1, 1.7.99.-]
- narI (Q0Z83_012990): respiratory nitrate reductase subunit gamma [K00374; EC 1.7.5.1, 1.7.99.-]
- Q0Z83_050130: hypothetical protein [K00374; EC 1.7.5.1, 1.7.99.-]
- narJ (Q0Z83_012980): nitrate reductase molybdenum cofactor assembly chaperone [K00373]
- Q0Z83_050140: hypothetical protein [K00373]
- Q0Z83_012830: sensor histidine kinase [K07675; EC 2.7.13.3]
- Q0Z83_093750: hypothetical protein [K03563]
- Q0Z83_063270: sensor histidine kinase [K07778; EC 2.7.13.3]
- Q0Z83_067210: histidine kinase [K07778; EC 2.7.13.3]
- Q0Z83_035460: response regulator transcription factor [K07693]
- Q0Z83_063260: response regulator transcription factor [K07693]
- Q0Z83_064350: response regulator transcription factor [K07693]
- Q0Z83_067220: response regulator transcription factor [K07693]
- Q0Z83_042020: response regulator transcription factor [K07695]
- Q0Z83_058770: response regulator transcription factor [K07695]
- Q0Z83_069130: hypothetical protein [K02651]
- Q0Z83_069160: AAA family ATPase [K02282]
- Q0Z83_084990: TadA family conjugal transfer-associated ATPase [K02283; EC 7.4.2.8]
- Q0Z83_069170: CpaF family protein [K02283; EC 7.4.2.8]
- Q0Z83_084980: hypothetical protein [K12510]
- Q0Z83_069180: hypothetical protein [K12510]
- Q0Z83_069190: hypothetical protein [K12511]
- Q0Z83_099610: [protein-PII] uridylyltransferase [K00990; EC 2.7.7.59]
- Q0Z83_099600: P-II family nitrogen regulator [K04751]
- Q0Z83_100270: glutamine synthetase family protein [K01915; EC 6.3.1.2]
- Q0Z83_059230: glutamine synthetase beta-grasp domain-containing protein [K01915; EC 6.3.1.2]
- Q0Z83_068080: glutamine synthetase family protein [K01915; EC 6.3.1.2]
- glnA_1 (Q0Z83_073780): type I glutamate--ammonia ligase [K01915; EC 6.3.1.2]
- glnA_2 (Q0Z83_074180): type I glutamate--ammonia ligase [K01915; EC 6.3.1.2]
- Q0Z83_098230: acetyl-CoA C-acetyltransferase [K00626; EC 2.3.1.9]
- Q0Z83_109470: acetyl-CoA C-acetyltransferase [K00626; EC 2.3.1.9]
- Q0Z83_002660: acetyl-CoA C-acetyltransferase [K00626; EC 2.3.1.9]
- Q0Z83_034300: hypothetical protein [K00626; EC 2.3.1.9]
- Q0Z83_036320: acetyl-CoA C-acetyltransferase [K00626; EC 2.3.1.9]
- Q0Z83_065060: acetyl-CoA C-acetyltransferase [K00626; EC 2.3.1.9]
- Q0Z83_065330: thiolase domain-containing protein [K00626; EC 2.3.1.9]
- Q0Z83_065440: steroid 3-ketoacyl-CoA thiolase [K00626; EC 2.3.1.9]
- Q0Z83_080190: acetyl-CoA C-acetyltransferase [K00626; EC 2.3.1.9]
- Q0Z83_064820: C4-dicarboxylate transporter DctA [K11103]
- Q0Z83_078960: type IV pilin-like G/H family protein [K02650]
- Q0Z83_093370: chemotaxis protein CheR [K00575; EC 2.1.1.80]
- Q0Z83_101290: protein-glutamate O-methyltransferase CheR [K00575; EC 2.1.1.80]
- Q0Z83_005050: PAS domain S-box protein [K13924; EC 2.1.1.80, 3.1.1.61]
- Q0Z83_101250: methyl-accepting chemotaxis protein [K03406]
- Q0Z83_108970: hypothetical protein [K03406]
- Q0Z83_000920: methyl-accepting chemotaxis protein [K03406]
- Q0Z83_002200: methyl-accepting chemotaxis protein [K03406]
- Q0Z83_002720: methyl-accepting chemotaxis protein [K03406]
- Q0Z83_003810: hypothetical protein [K03406]
- Q0Z83_008360: hypothetical protein [K03406]
- Q0Z83_012250: hypothetical protein [K03406]
- Q0Z83_013530: methyl-accepting chemotaxis protein [K03406]
- Q0Z83_015650: hypothetical protein [K03406]
- Q0Z83_016360: methyl-accepting chemotaxis protein [K03406]
- Q0Z83_024980: methyl-accepting chemotaxis protein [K03406]
- Q0Z83_031420: methyl-accepting chemotaxis protein [K03406]
- Q0Z83_033910: methyl-accepting chemotaxis protein [K03406]
- Q0Z83_039910: PAS domain S-box protein [K03406]
- Q0Z83_039930: hypothetical protein [K03406]
- Q0Z83_052760: hypothetical protein [K03406]
- Q0Z83_058670: hypothetical protein [K03406]
- Q0Z83_063200: hypothetical protein [K03406]
- Q0Z83_083400: CHASE3 domain-containing protein [K03406]
- Q0Z83_093340: chemotaxis protein CheW [K03408]
- Q0Z83_101260: chemotaxis protein CheW [K03408]
- Q0Z83_006940: hypothetical protein [K03408]
- Q0Z83_017520: chemotaxis protein CheW [K03408]
- Q0Z83_039920: chemotaxis protein CheW [K03408]
- Q0Z83_093330: hybrid sensor histidine kinase/response regulator [K03407; EC 2.7.13.3]
- Q0Z83_101310: hypothetical protein [K03407; EC 2.7.13.3]
- Q0Z83_006900: hybrid sensor histidine kinase/response regulator [K03407; EC 2.7.13.3]
- Q0Z83_093380: chemotaxis response regulator CheY [K03413]
- Q0Z83_093400: chemotaxis response regulator CheY [K03413]
- Q0Z83_101300: response regulator [K03413]
- Q0Z83_101330: response regulator [K03413]
- Q0Z83_004810: response regulator [K03413]
- Q0Z83_021860: hypothetical protein [K03413]
- Q0Z83_049110: hypothetical protein [K03413]
- Q0Z83_093360: chemotaxis response regulator protein-glutamate methylesterase [K03412; EC 3.1.1.61, 3.5.1.44]
- cheB (Q0Z83_101270): chemotaxis-specific protein-glutamate methyltransferase CheB [K03412; EC 3.1.1.61, 3.5.1.44]
- Q0Z83_005060: chemotaxis protein CheB [K03412; EC 3.1.1.61, 3.5.1.44]
- Q0Z83_006890: chemotaxis protein CheB [K03412; EC 3.1.1.61, 3.5.1.44]
- Q0Z83_037680: chemotaxis protein CheB [K03412; EC 3.1.1.61, 3.5.1.44]
- Q0Z83_041130: hypothetical protein [K03412; EC 3.1.1.61, 3.5.1.44]
- Q0Z83_006930: protein-glutamate O-methyltransferase CheR [K13486]
- Q0Z83_018050: ATP-binding protein [K11354; EC 2.7.13.3]
- Q0Z83_104960: hypothetical protein [K13587; EC 2.7.13.3]
- crp_2 (Q0Z83_091460): cAMP-activated global transcriptional regulator CRP [K10914]
- Q0Z83_007840: hypothetical protein [K10914]
- crp_1 (Q0Z83_072850): cAMP-activated global transcriptional regulator CRP [K10914]
- Q0Z83_054950: cytochrome ubiquinol oxidase subunit I [K00425; EC 7.1.1.7]
- Q0Z83_055990: cytochrome ubiquinol oxidase subunit I [K00425; EC 7.1.1.7]
- cydB_1 (Q0Z83_054960): cytochrome d ubiquinol oxidase subunit II [K00426; EC 7.1.1.7]
- cydB_2 (Q0Z83_056000): cytochrome d ubiquinol oxidase subunit II [K00426; EC 7.1.1.7]
- Q0Z83_097860: hypothetical protein [K25307; EC 3.1.3.48]
- wecB (Q0Z83_090880): UDP-N-acetylglucosamine 2-epimerase (non-hydrolyzing) [K01791; EC 5.1.3.14]
- Q0Z83_068630: nucleotide sugar dehydrogenase [K02472; EC 1.1.1.336]
- Q0Z83_021120: pectinesterase family protein [K01051; EC 3.1.1.11]
- Q0Z83_030040: hypothetical protein [K01051; EC 3.1.1.11]
- Q0Z83_030100: hypothetical protein [K01051; EC 3.1.1.11]
- Q0Z83_030110: hypothetical protein [K01051; EC 3.1.1.11]
- Q0Z83_055050: putative acyl-CoA thioester hydrolase [K01051; EC 3.1.1.11]
- Q0Z83_060980: pectinesterase family protein [K01051; EC 3.1.1.11]
- Q0Z83_065820: pectinesterase family protein [K01051; EC 3.1.1.11]
- Q0Z83_077530: hypothetical protein [K01051; EC 3.1.1.11]
- Q0Z83_077540: hypothetical protein [K01051; EC 3.1.1.11]
- Q0Z83_000890: glycoside hydrolase family 6 protein [K01179; EC 3.2.1.4]
- Q0Z83_006480: cellulase family glycosylhydrolase [K01179; EC 3.2.1.4]
- Q0Z83_009050: hypothetical protein [K01179; EC 3.2.1.4]
- Q0Z83_009390: cellulase [K01179; EC 3.2.1.4]
- Q0Z83_012090: hypothetical protein [K01179; EC 3.2.1.4]
- Q0Z83_012450: hypothetical protein [K01179; EC 3.2.1.4]
- Q0Z83_022280: cellulase [K01179; EC 3.2.1.4]
- Q0Z83_022380: hypothetical protein [K01179; EC 3.2.1.4]
- Q0Z83_023250: glycoside hydrolase family 6 protein [K01179; EC 3.2.1.4]
- Q0Z83_037080: hypothetical protein [K01179; EC 3.2.1.4]
- Q0Z83_044410: hypothetical protein [K01179; EC 3.2.1.4]
- Q0Z83_044420: hypothetical protein [K01179; EC 3.2.1.4]
- Q0Z83_046270: cellulase family glycosylhydrolase [K01179; EC 3.2.1.4]
- Q0Z83_049630: glycoside hydrolase family 9 protein [K01179; EC 3.2.1.4]
- Q0Z83_063360: glycoside hydrolase family 6 protein [K01179; EC 3.2.1.4]
- Q0Z83_077980: cellulase family glycosylhydrolase [K01179; EC 3.2.1.4]
- Q0Z83_080450: glycoside hydrolase family 6 protein [K01179; EC 3.2.1.4]
- Q0Z83_004540: cellulose 1,4-beta-cellobiosidase [K19668; EC 3.2.1.91]

The pathway described above: Two-component system - Actinoplanes sichuanensis
KEGG pathway asic02020
Class: Environmental Information Processing > Signal transduction

Two-component signal transduction systems enable bacteria to sense, respond, and adapt to changes in their environment or in their intracellular state. Each two-component system consists of a sensor protein-histidine kinase (HK) and a response regulator (RR). In the prototypical two-component pathway, the sensor HK phosphorylates its own conserved His residue in response to a signal(s) in the environment. Subsequently, the phosphoryl group of HK is transferred onto a specific Asp residue on the RR. The activated RR can then effect changes in cellular physiology, often by regulating gene expression. Two-component pathways thus often enable cells to sense and respond to stimuli by inducing changes in transcription.
